KEGG_SMALL_SUBUNIT_RIBOSOMAL_PROTEIN_S3E
Populus trichocarpa, PlantGSEA

small subunit ribosomal protein S3e

Genes (4):
Potri.012G076800, Potri.015G071700, Potri.006G222100, Potri.018G049100
